One subsystem of Path2Models BMID000000142642, a genome-scale metabolic model of Methylocystis sp. (strain SC2): 1 reaction and 4 genes.
The model assigns no subsystems; reactions are grouped by the KEGG pathway of their KEGG reaction, so a group may be only a fragment of its pathway. Arrows are two-way because the pipeline did not curate directions.

1. Acetyl-CoA:carbon-dioxide ligase (ADP-forming), EC 6.4.1.2
   H(+) + malonyl-CoA(5-) + ADP + phosphate ⇌ acetyl-CoA(4-) + ATP + bicarbonate  (intracellular)
   Genes: BN69_1041 or BN69_3112 or BN69_3274 or BN69_3275

Genes: BN69_1041, BN69_3112, BN69_3274, BN69_3275

Subsystem: Aflatoxin biosynthesis